Organism: Corallococcus aberystwythensis. Proteins placed by automatic annotation (unreviewed entries).

Other members. Genes: efp (D7W81_07530, A0A3A8QSC2)

Pathway: polypeptide chain elongation (protein biosynthesis) in Corallococcus aberystwythensis.
